Oxidative Phosphorylation in Algibacter lectus DSM 15365
Subsystem of EMBL GEMs Algibacter lectus DSM 15365, a genome-scale metabolic model of Algibacter lectus DSM 15365. It holds 11 reactions and 14 genes.
The model file names no subsystems; reactions are grouped by the subsystem or pathway that their identifiers have in BiGG, VMH, KEGG or MetaCyc, so a group may be only a fragment of its pathway.

reaction | equation | compartment | EC | gene rule | PMID
Cytochrome c oxidase, synechocystis (2 protons) | 4 H+ [cytosol] + 0.5 O2 [periplasm] + 2 Ferrocytochrome c6 [periplasm] -> 2 H+ [periplasm] + H2O [periplasm] + 2 Ferricytochrome c6 [periplasm] | several | - | DFQ06_RS16610 [WP_042504368_1] and WP_074937242.1 and WP_074937246.1 | -
Glucose dehydrogenase (ubiquinone-8 as acceptor) (periplasm) | Ubiquinone-8 [cytosol] + D-Glucose [periplasm] + H2O [periplasm] -> Ubiquinol-8 [cytosol] + D-Gluconate [periplasm] + H+ [periplasm] | several | - | WP_074938484.1 | -
NADH dehydrogenase (menaquinone-8 & 0 protons) | H+ + Menaquinone 8 + NADH -> Menaquinol 8 + NAD+ | cytosol | - | DFQ06_RS01540 [WP_042503948_1] | -
NADH dehydrogenase (ubiquinone-8 ) | H+ + NADH + Ubiquinone-8 -> NAD+ + Ubiquinol-8 | cytosol | - | DFQ06_RS01540 [WP_042503948_1] | -
NADPH Quinone Reductase (Ubiquinone-8) | H+ + NADPH + Ubiquinone-8 -> NADP+ + Ubiquinol-8 | cytosol | - | DFQ06_RS15525 [WP_042506171_1] | -
NADPH Quinone Reductase (Menaquinone-8) | H+ + Menaquinone 8 + NADPH -> Menaquinol 8 + NADP+ | cytosol | - | DFQ06_RS15525 [WP_042506171_1] | -
Pyruvate oxidase | H2O + Pyruvate + Ubiquinone-8 -> Acetate + CO2 + Ubiquinol-8 | cytosol | - | WP_074935873.1 | -
Thioredoxin reductase (NADPH) | H+ + NADPH + Oxidized thioredoxin -> NADP+ + Reduced thioredoxin | cytosol | 1.8.1.9 | DFQ06_RS09065 [WP_042496585_1] or WP_074935689.1 or WP_074938210.1 or trxB [WP_074939123_1] or DFQ06_RS13090 [WP_083415766_1] or (trxA [WP_042496930_1] and trxB [WP_074939123_1]) or (DFQ06_RS03940 [WP_042503454_1] and trxB [WP_074939123_1]) | -
NADH dehydrogenase (demethylmenaquinone-8 & 0 protons) | 2-Demethylmenaquinone 8 + H+ + NADH -> 2-Demethylmenaquinol 8 + NAD+ | cytosol | - | DFQ06_RS01540 [WP_042503948_1] | -
Trimethylamine N-oxide reductase (demethylmenaquinol 8) | 2-Demethylmenaquinol 8 [cytosol] + H+ [extracellular space] + Trimethylamine N-oxide [extracellular space] -> 2-Demethylmenaquinone 8 [cytosol] + H2O [extracellular space] + Trimethylamine [extracellular space] | several | - | - | -
NADPH Quinone Reductase (2-Demethylmenaquinone-8) | 2-Demethylmenaquinone 8 + H+ + NADPH -> 2-Demethylmenaquinol 8 + NADP+ | cytosol | - | DFQ06_RS15525 [WP_042506171_1] | -

Genes: DFQ06_RS16610, WP_074937242.1, WP_074937246.1, WP_074938484.1, DFQ06_RS01540, DFQ06_RS15525, WP_074935873.1, DFQ06_RS09065, WP_074935689.1, WP_074938210.1, trxB, DFQ06_RS13090, trxA, DFQ06_RS03940